Organism: Mus musculus
Source: Rat Genome Database Pathway Ontology annotations
Evidence codes: ISO sequence orthology

Genes annotated directly: ISO from SMPDB (60):
Abcc8 Abcc9 Adrb1 Agtr1a Alg10 Atp1a1 Atp1a2 Atp1a3 Atp1a4 Atp1b1 Atp1b2 Atp1b3 Atp1b4 Atp2a2 Cacna1c Cacna1g Cacna1h Cacna2d2 Cacnb1 Calm1 Chrm2 Dlg1 Fxyd2 Hcn4 Itpr1
Kcna5 Kcnd3 Kcne1 Kcne2 Kcnh2 Kcnip2 Kcnj11 Kcnj2 Kcnj3 Kcnj4 Kcnj5 Kcnj8 Kcnk1 Kcnq1 Mylk Plcb1 Pln Prkaca Prkar1a Ryr2 Scn5a Slc8a1 Snta1 Sntb1 Sntb2
Tnnc1 Tnnc2 Tnni1 Tnni2 Tnni3 Tnnt1 Tnnt2 Tnnt3 Tpm1 Tpm2

Pathway: penbutolol pharmacodynamics pathway
The pathway of penbutolol-target interaction and of the biochemical or physiological responses to drug. The drug is non-selective blocker of adrenergic receptor beta. Genetic variations can cause differences in the response of the organism to the drug.
Identifier: PW:0002239
Parent terms: is a penbutolol drug pathway
